Organism: Thalassotalea litorea. Proteins placed by automatic annotation (unreviewed entries).

Sub-pathway: L-serine from 3-phospho-D-glycerate
Step 1 of 3: phosphoglycerate dehydrogenase (EC 1.1.1.95); 2-oxoglutarate reductase (EC 1.1.1.399). Genes: serA (FE810_04725, A0A5R9IMQ7)
  (2R)-3-phosphoglycerate + NAD(+) = 3-phosphooxypyruvate + NADH + H(+) [RHEA:12641]
  (R)-2-hydroxyglutarate + NAD(+) = 2-oxoglutarate + NADH + H(+) [RHEA:49612]
Step 2 of 3: phosphoserine transaminase (EC 2.6.1.52). Genes: serC (FE810_00350, A0A5R9IUB4)
  O-phospho-L-serine + 2-oxoglutarate = 3-phosphooxypyruvate + L-glutamate [RHEA:14329]
  4-(phosphooxy)-L-threonine + 2-oxoglutarate = (R)-3-hydroxy-2-oxo-4-phosphooxybutanoate + L-glutamate [RHEA:16573]
Step 3 of 3: phosphoserine phosphatase (EC 3.1.3.3). Genes: serB (FE810_14305, A0A5R9IDM6)
  O-phospho-L-serine + H2O = L-serine + phosphate [RHEA:21208]
  O-phospho-D-serine + H2O = D-serine + phosphate [RHEA:24873]

Pathway: L-serine biosynthesis (amino-acid biosynthesis) in Thalassotalea litorea.
